Protein biosynthesis > organelle machinery > plastidial ribosome > plastidial ribosome-associated proteins > ribosome biogenesis factor (CRASS)
Brassica napus, MapMan bin assignment (PLAZA 5.0)

Identifier: 17.7.2.3.3
Parent bin: Protein biosynthesis > organelle machinery > plastidial ribosome > plastidial ribosome-associated proteins

Genes assigned to this bin (7):
A02p02770, A03p06840, A06p22370, C01p07060, C02p07380, C03p07840, C04p50930
